Organism: Reichenbachiella BKB1-1, genome GCF_025502585.1 (Bacteroidota); 21 of 21 orthologous groups of one pathway present.

- RpsA, Ribosomal protein S1 (COG0539): N6H18_RS00150 (WP_262309820.1, 648 aa)
- RpsB, Ribosomal protein S2 (COG0052): N6H18_RS01120 (WP_262310007.1, 252 aa)
- RpsC, Ribosomal protein S3 (COG0092): N6H18_RS02405 (WP_262310246.1, 246 aa)
- RpsD, Ribosomal protein S4 or related protein (COG0522): N6H18_RS02310 (WP_262310229.1, 201 aa)
- RpsE, Ribosomal protein S5 (COG0098): N6H18_RS02350 (WP_262310235.1, 172 aa)
- RpsF, Ribosomal protein S6 (COG0360): N6H18_RS13280 (WP_262308760.1, 118 aa)
- RpsG, Ribosomal protein S7 (COG0049): N6H18_RS02450 (WP_262310254.1, 155 aa)
- RpsH, Ribosomal protein S8 (COG0096): N6H18_RS02365 (WP_262310238.1, 131 aa)
- RpsI, Ribosomal protein S9 (COG0103): N6H18_RS01125 (WP_262310008.1, 128 aa)
- RpsJ, Ribosomal protein S10 (COG0051): N6H18_RS02440 (WP_073122851.1, 101 aa)
- RpsK, Ribosomal protein S11 (COG0100): N6H18_RS02315 (WP_262310230.1, 130 aa)
- RpsL, Ribosomal protein S12 (COG0048): N6H18_RS02455 (WP_262310255.1, 126 aa)
- RpsM, Ribosomal protein S13 (COG0099): N6H18_RS02320 (WP_262310231.1, 125 aa)
- RpsN, Ribosomal protein S14 (COG0199): N6H18_RS02370 (WP_262310239.1, 89 aa)
- RpsO, Ribosomal protein S15P/S13E (COG0184): N6H18_RS12015 (WP_262308520.1, 91 aa)
- RpsP, Ribosomal protein S16 (COG0228): N6H18_RS04065 (WP_262310557.1, 191 aa)
- RpsQ, Ribosomal protein S17 (COG0186): N6H18_RS02390 (WP_262310243.1, 85 aa)
- RpsR, Ribosomal protein S18 (COG0238): N6H18_RS13285 (WP_262308761.1, 83 aa)
- RpsS, Ribosomal protein S19 (COG0185): N6H18_RS02415 (WP_262310248.1, 91 aa)
- RpsT, Ribosomal protein S20 (COG0268): N6H18_RS07445 (WP_262311207.1, 83 aa)
- RpsU, Ribosomal protein S21 (COG0828): N6H18_RS09365 (WP_262308009.1, 64 aa)

Pathway or system: Ribosome 30S subunit.
